Homocysteine biosynthesis

Organism: Cucumis sativus
Source: Plant Reactome R-CSA-1119450; GO: obsolete homocysteine biosynthetic process (GO:0071268)

Inferred computationally, by protein orthology, from the curated rice pathway; names of forms and residue numbers follow that pathway's proteins.

Part of: Amino acid biosynthesis

Steps:

1. Homoserine O-acetyltransferase
homoserine + Ac-CoA => O-acetyl-L-homoserine + CoA-SH
Compartment: cytosol
Catalysed by: Homologues of hydrolase (LOC_OS02G47780.1), homoserine O-acetyltransferase activity (EC 2.3.1.31)
Where:
  homoserine = L-homoserine
  Ac-CoA = acetyl-CoA(4-)
  CoA-SH = coenzyme A(4-)
  Homologues of hydrolase (LOC_OS02G47780.1) = any of LOC101216828, LOC101205115

Members (2): LOC101205115, LOC101216828